Thiamine metabolism - Calditerrivibrio nitroreducens
KEGG pathway cni00730
Organism: Calditerrivibrio nitroreducens (Prokaryotes > Bacteria > Deferribacterota > Calditerrivibrio)
Derived from the reference map by orthology, which does not show that the pathway is active here.
Class: Metabolism > Metabolism of cofactors and vitamins

Thiamine biosynthesis, prokaryotes, AIR (+ DXP/tyrosine) => TMP/TPP (module M00127, partly present):
Step 1: Sulfur-carrier protein => Adenylyl-[sulfur-carrier protein]. Sulfur-carrier protein + ATP <=> Adenylyl-[sulfur-carrier protein] + Diphosphate (R07459, EC 2.7.7.73). Catalysed by sulfur carrier protein ThiS adenylyltransferase: Calni_0070.
Step 2: Adenylyl-[sulfur-carrier protein] => Thiocarboxy-[sulfur-carrier protein]. Reaction R07461. No gene is listed for this step.
Step 3: New starting compound: L-Tyrosine => Iminoglycine. L-Tyrosine + S-Adenosyl-L-methionine + Reduced acceptor <=> Iminoglycine + 4-Cresol + 5'-Deoxyadenosine + L-Methionine + Acceptor (R10246, EC 4.1.99.19). Catalysed by 2-iminoacetate synthase: Calni_0488.
Step 4: 1-Deoxy-D-xylulose 5-phosphate + Iminoglycine + Thiocarboxy-[sulfur-carrier protein] => 2-[(2R,5Z)-2-Carboxy-4-methylthiazol-5(2H)-ylidene]ethyl phosphate. 1-Deoxy-D-xylulose 5-phosphate + Iminoglycine + Thiocarboxy-[sulfur-carrier protein] <=> 2-[(2R,5Z)-2-Carboxy-4-methylthiazol-5(2H)-ylidene]ethyl phosphate + Sulfur-carrier protein + 2 H2O (R10247, EC 2.8.1.10). Catalysed by thiazole synthase: Calni_0489.
Step 5: 2-[(2R,5Z)-2-Carboxy-4-methylthiazol-5(2H)-ylidene]ethyl phosphate => 2-(2-Carboxy-4-methylthiazol-5-yl)ethyl phosphate. Reaction R09977. No gene is listed for this step.
Step 6: New starting compound: Aminoimidazole ribotide => 4-Amino-2-methyl-5-(phosphooxymethyl)pyrimidine. Aminoimidazole ribotide + S-Adenosyl-L-methionine <=> 4-Amino-2-methyl-5-(phosphooxymethyl)pyrimidine + 5'-Deoxyadenosine + L-Methionine + Formate + CO (R03472, EC 4.1.99.17). Catalysed by phosphomethylpyrimidine synthase: Calni_0757.
Step 7: 4-Amino-2-methyl-5-(phosphooxymethyl)pyrimidine => 4-Amino-5-hydroxymethyl-2-methylpyrimidine diphosphate. ATP + 4-Amino-2-methyl-5-(phosphooxymethyl)pyrimidine <=> ADP + 4-Amino-5-hydroxymethyl-2-methylpyrimidine diphosphate (R04509, EC 2.7.4.7). Catalysed by hydroxymethylpyrimidine/phosphomethylpyrimidine kinase: Calni_0108.
Step 8: 4-Amino-5-hydroxymethyl-2-methylpyrimidine diphosphate + 2-(2-Carboxy-4-methylthiazol-5-yl)ethyl phosphate => Thiamin monophosphate. 4-Amino-5-hydroxymethyl-2-methylpyrimidine diphosphate + 2-(2-Carboxy-4-methylthiazol-5-yl)ethyl phosphate <=> Thiamin monophosphate + Diphosphate + CO2 (R10712, EC 2.5.1.3). Catalysed by thiamine-phosphate pyrophosphorylase: Calni_0756.
Step 9: Thiamin monophosphate => Thiamin diphosphate. ATP + Thiamin monophosphate <=> ADP + Thiamin diphosphate (R00617, EC 2.7.4.16). Catalysed by thiamine-monophosphate kinase: Calni_0755.

Thiamine salvage pathway, HMP/HET => TMP (module M00899, partly present):
Step 1: 5-(2-Hydroxyethyl)-4-methylthiazole => 4-Methyl-5-(2-phosphooxyethyl)thiazole. Reaction R04448. No gene is listed for this step.
Step 2: New starting compound: 4-Amino-5-hydroxymethyl-2-methylpyrimidine => 4-Amino-2-methyl-5-(phosphooxymethyl)pyrimidine. ATP + 4-Amino-5-hydroxymethyl-2-methylpyrimidine <=> ADP + 4-Amino-2-methyl-5-(phosphooxymethyl)pyrimidine (R03471, EC 2.7.1.49). Catalysed by hydroxymethylpyrimidine/phosphomethylpyrimidine kinase: Calni_0108.
Step 3: 4-Amino-2-methyl-5-(phosphooxymethyl)pyrimidine => 4-Amino-5-hydroxymethyl-2-methylpyrimidine diphosphate. Reaction R04509 (Calni_0108), as in step 7 of module M00127.
Step 4: 4-Amino-5-hydroxymethyl-2-methylpyrimidine diphosphate + 4-Methyl-5-(2-phosphooxyethyl)thiazole => Thiamin monophosphate. 4-Amino-5-hydroxymethyl-2-methylpyrimidine diphosphate + 4-Methyl-5-(2-phosphooxyethyl)thiazole <=> Diphosphate + Thiamin monophosphate (R03223, EC 2.5.1.3). Catalysed by thiamine-phosphate pyrophosphorylase: Calni_0756.

Further reactions:
- Thiamin monophosphate => Thiamine. Thiamin monophosphate + H2O <=> Thiamine + Orthophosphate (R02135, EC 3.1.3.1). Catalysed by alkaline phosphatase: Calni_1618.
- Thiamin diphosphate => Thiamin triphosphate. Thiamin diphosphate + ADP <=> Thiamin triphosphate + AMP (R11319, EC 2.7.4.3). Catalysed by adenylate kinase: Calni_1487.
- D-Glyceraldehyde 3-phosphate + Pyruvate => 1-Deoxy-D-xylulose 5-phosphate. Pyruvate + D-Glyceraldehyde 3-phosphate <=> 1-Deoxy-D-xylulose 5-phosphate + CO2 (R05636, EC 2.2.1.7). Catalysed by 1-deoxy-D-xylulose-5-phosphate synthase: Calni_0275.
- [Enzyme]-cysteine + L-Cysteine => [Enzyme]-S-sulfanylcysteine. [Enzyme]-cysteine + L-Cysteine <=> [Enzyme]-S-sulfanylcysteine + L-Alanine (R07460, EC 2.8.1.7). Catalysed by cysteine desulfurase: Calni_0619, Calni_1678.
